# Carbapenem biosynthesis - Oleispira antarctica
KEGG pathway oai00332
Organism: Oleispira antarctica (Prokaryotes > Bacteria > other Gammaproteobacteria > Oleispira)
Projected from a reference pathway through KEGG orthologs, so not all of it need apply to this organism.
Class: Metabolism > Biosynthesis of other secondary metabolites

Carbapenems are broad-spectrum beta-lactam antibiotics, which are often considered as the antibiotics of last resort. A naturally occurring carbapenem, thienamycin, was first discovered in Streptomyces cattleya. This diagram shows how a simple carbapenem, carbapenem-3-carboxylate, is synthesized from malonyl-CoA and pyrroline-5-carboxylate. For structurally complex carbapenems, such as thienamycin, olivanic acid, epi-thienamycin and carbapenems of the OA-6129 group, uncertainty remains about the mechanism and timing for the inversion of the C-5 carbapenam bridgehead, the desaturation of the C-2/C-3 bond and the attachment of the C-2 and C-6 side chains.

Reactions
- L-Glutamate => L-Glutamyl 5-phosphate. ATP + L-Glutamate <=> ADP + L-Glutamyl 5-phosphate (R00239, EC 2.7.2.11). Catalysed by glutamate 5-kinase: proB (OLEAN_C05580).
- L-Glutamyl 5-phosphate => L-Glutamate 5-semialdehyde. L-Glutamate 5-semialdehyde + Orthophosphate + NADP+ <=> L-Glutamyl 5-phosphate + NADPH + H+ (R03313, EC 1.2.1.41). Catalysed by glutamate-5-semialdehyde dehydrogenase: proA (OLEAN_C05230).
